One subsystem of EMBL GEMs Streptomyces xiamenensis 318, a genome-scale metabolic model of Streptomyces xiamenensis 318: 13 reactions and 12 genes.
The model file names no subsystems; reactions are grouped by the subsystem or pathway that their identifiers have in BiGG, VMH, KEGG or MetaCyc, so a group may be only a fragment of its pathway.

- Acetyl-CoA + L-Homoserine <-> Coenzyme A + O Acetyl L homoserine in the cytosol. Homoserine O trans acetylase (EC 2.3.1.31), encoded by SXIM_RS23880 [WP_030730945_1].
- Hydrogen sulfide + O Acetyl L homoserine -> Acetate + H+ + L-Homocysteine in the cytosol. O acetylhomoserine  thiol  lyase (EC 2.5.1.49), no gene assigned.
- S-Adenosyl-L-homocysteine + H2O <-> Adenosine + L-Homocysteine in the cytosol. Adenosylhomocysteinase (EC 3.3.1.1), encoded by ahcY [WP_030735559_1].
- L-Homocysteine + L-Serine -> L-Cystathionine + H2O in the cytosol. Cystathionine beta synthase (EC 4.2.1.22), encoded by SXIM_RS09190 [WP_030735727_1].
- L-Cystathionine + H2O -> 2-Oxobutanoate + L-Cysteine + Ammonium in the cytosol. Cystathionine g lyase (EC 4.4.1.1), no gene assigned.
- S-Adenosyl-L-methionine + L-Homocysteine -> S-Adenosyl-L-homocysteine + H+ + L-Methionine in the cytosol. Homocysteine S-methyltransferase (EC 2.1.1.10), encoded by SXIM_RS14865 [WP_030730002_1] or mmuM [WP_030730377_1].
- S-Adenosyl-L-methionine + Cytosine <-> S-Adenosyl-L-homocysteine + H+ + 5-Methylcytosine in the cytosol. Cytosine 5 methyltransferase (EC 2.1.1.37), no gene assigned.
- ATP + H2O + L-Methionine -> S-Adenosyl-L-methionine + Phosphate + Diphosphate in the cytosol. Methionine adenosyltransferase (EC 2.5.1.6), encoded by metK [WP_030727036_1].
- Hydrogen peroxide + L-Methionine -> H2O + L-Methionine Sulfoxide in the cytosol. Methionine oxidation (spontaneous), spontaneous (no gene).
- L-Methionine Sulfoxide + Reduced thioredoxin -> H2O + L-Methionine + Oxidized thioredoxin in the cytosol. L-methionine-S-oxide reductase (EC 1.8.4.14), encoded by (trxA [WP_030732723_1] and msrA [WP_046724650_1]) or (trxA [WP_046724106_1] and msrA [WP_046724650_1]) or (SXIM_RS14950 [WP_046724347_1] and msrA [WP_046724650_1]) or (msrA [WP_046724650_1] and WP_078846908.1).
- Hydrogen peroxide + L-Methionine -> H2O + L-methionine-R-sulfoxide in the cytosol. Methionine oxidation 2 (spontaneous), spontaneous (no gene).
- L-methionine-R-sulfoxide + Reduced thioredoxin -> H2O + L-Methionine + Oxidized thioredoxin in the cytosol. L-methionine-R-sulfoxide reductase (EC 1.8.4.14), encoded by msrB [WP_030730486_1].
- 5-Methyltetrahydrofolate + L-Homocysteine -> H+ + L-Methionine + 5,6,7,8-Tetrahydrofolate in the cytosol. Methionine synthase (EC 2.1.1.13), encoded by metH [WP_046722803_1].

Subsystem: Methionine Metabolism